Virion - Human immunodeficiency virus - Cinclus cinclus (white-throated dipper)
KEGG pathway ccic03260
Organism: Cinclus cinclus (white-throated dipper) (Eukaryotes > Animals > Birds > Passeriformes)
The steps and any description are KEGG's general ones. This genome's genes are matched to them by orthology.
Only part of this genome's gene assignments is listed here.
Class: Genetic Information Processing > Information processing in viruses

## Genes
* 134046386: C-C chemokine receptor type 5-like [K04180]
* CXCR4 (134047319): C-X-C chemokine receptor type 4 [K04189]
* CD4 (134056616): T-cell surface glycoprotein CD4 [K06454]
